EMBL GEMs Agarivorans gilvus WH0801: Valine, leucine, and isoleucine metabolism
Organism: Agarivorans gilvus WH0801
16 reactions and 17 genes.
The model file names no subsystems; reactions are grouped by the subsystem or pathway that their identifiers have in BiGG, VMH, KEGG or MetaCyc, so a group may be only a fragment of its pathway.

reaction | equation | compartment | EC | gene rule | PMID
Dihydroxy-acid dehydratase (2,3-dihydroxy-3-methylbutanoate) | (R)-2,3-Dihydroxy-3-methylbutanoate -> 3-Methyl-2-oxobutanoate + H2O | cytosol | 4.2.1.9 | WP_055733044.1 or WP_055734599.1 | -
2-isopropylmalate synthase | 3-Methyl-2-oxobutanoate + Acetyl-CoA + H2O -> 3-Carboxy-3-hydroxy-4-methylpentanoate + Coenzyme A + H+ | cytosol | 2.3.3.13 | WP_055731402.1 or WP_055732868.1 or WP_055733928.1 | -
2-isopropylmalate hydratase | 2-Isopropylmaleate + H2O <-> 3-Carboxy-3-hydroxy-4-methylpentanoate | cytosol | 4.2.1.33 | WP_055731403.1 and WP_055731404.1 | -
Valine transaminase | 2-Oxoglutarate + L-Valine <-> 3-Methyl-2-oxobutanoate + L-Glutamate | cytosol | 2.6.1.6 | WP_055732388.1 | -
Valine-pyruvate aminotransferase | 3-Methyl-2-oxobutanoate + L-Alanine -> Pyruvate + L-Valine | cytosol | 2.6.1.66 | WP_055733498.1 | -
2-aceto-2-hydroxybutanoate synthase | 2-Oxobutanoate + H+ + Pyruvate -> (S)-2-Aceto-2-hydroxybutanoate + CO2 | cytosol | 2.2.1.6 | WP_055732863.1 and WP_055732864.1 | -
Ketol-acid reductoisomerase (2-Acetolactate) | (S)-2-Aceto-2-hydroxybutanoate + H+ + Nicotinamide adenine dinucleotide phosphate - reduced <-> (R)-2,3-Dihydroxy-3-methylpentanoate + Nicotinamide adenine dinucleotide phosphate | cytosol | 1.1.1.86 | WP_055733079.1 | -
Dihydroxy-acid dehydratase (2,3-dihydroxy-3-methylpentanoate) | (R)-2,3-Dihydroxy-3-methylpentanoate -> (S)-3-Methyl-2-oxopentanoate + H2O | cytosol | 4.2.1.9 | WP_055733044.1 or WP_055734599.1 | -
Isoleucine transaminase | 2-Oxoglutarate + L-Isoleucine <-> (S)-3-Methyl-2-oxopentanoate + L-Glutamate | cytosol | 2.6.1.42 | WP_055732388.1 | -
Leucine transaminase | 2-Oxoglutarate + L-Leucine <-> 4-Methyl-2-oxopentanoate + L-Glutamate | cytosol | 2.6.1.67 | WP_055732388.1 | -
Acetolactate synthase | H+ + 2 Pyruvate -> (S)-2-Acetolactate + CO2 | cytosol | 2.2.1.6 | (WP_055732863.1 and WP_055732864.1) or (WP_055733042.1 and WP_055733043.1) | -
Ketol-acid reductoisomerase (2,3-dihydroxy-3-methylbutanoate) | (R)-2,3-Dihydroxy-3-methylbutanoate + Nicotinamide adenine dinucleotide phosphate <-> (S)-2-Acetolactate + H+ + Nicotinamide adenine dinucleotide phosphate - reduced | cytosol | 1.1.1.86 | WP_055733079.1 | -
3-isopropylmalate dehydrogenase | 3-Carboxy-2-hydroxy-4-methylpentanoate + Nicotinamide adenine dinucleotide -> 3-Carboxy-4-methyl-2-oxopentanoate + H+ + Nicotinamide adenine dinucleotide - reduced | cytosol | 1.1.1.85 | WP_055731997.1 | -
2-Oxo-4-methyl-3-carboxypentanoate decarboxylation | 3-Carboxy-4-methyl-2-oxopentanoate + H+ -> 4-Methyl-2-oxopentanoate + CO2 | cytosol | 1.1.1.85 | WP_055731997.1 (can also be spontaneous) | -
3-isopropylmalate dehydratase | 3-Carboxy-2-hydroxy-4-methylpentanoate <-> 2-Isopropylmaleate + H2O | cytosol | 4.2.1.33 | WP_055731403.1 and WP_055731404.1 | -
L-threonine deaminase | L-Threonine -> 2-Oxobutanoate + Ammonium | cytosol | 4.3.1.19 | WP_055731480.1 or WP_055733045.1 | -